AMP biosynthesis via salvage pathway in Saccharomonospora marina XMU15

Class: Purine metabolism. Proteins placed by automatic annotation (unreviewed entries).

Sub-pathway: AMP from ADP
Step 1 of 1: adenylate kinase (EC 2.7.4.3). Genes: adk (SacmaDRAFT_0714, H5X6C5)
  AMP + ATP = 2 ADP [RHEA:12973]

Sub-pathway: AMP from adenine
Step 1 of 1: adenine phosphoribosyltransferase (EC 2.4.2.7). Genes: apt (SacmaDRAFT_3391, H5XBP1)
  AMP + diphosphate = 5-phospho-alpha-D-ribose 1-diphosphate + adenine [RHEA:16609]
